EMBL GEMs Oceanobacillus rekensis PT 11: Folate Metabolism
Organism: Oceanobacillus rekensis PT 11
11 reactions and 10 genes.
The model file names no subsystems; reactions are grouped by the subsystem or pathway that their identifiers have in BiGG, VMH, KEGG or MetaCyc, so a group may be only a fragment of its pathway.

1. Alkaline phosphatase  Dihydroneopterin (AKP1), EC 3.1.3.1
   2-Amino-4-hydroxy-6-(erythro-1,2,3-trihydroxypropyl)dihydropteridine triphosphate + 3 H2O => Dihydroneopterin + 2 H+ + 3 Phosphate  (cytosol)
   Genes: WP_087973495.1

2. Glycolaldehyde dehydrogenase (GCALDD), EC 1.2.1.21
   Glycolaldehyde + H2O + NAD+ => Glycolate + 2 H+ + NADH  (cytosol)
   Genes: WP_087972246.1 or WP_087974915.1

3. 2-amino-4-hydroxy-6-hydroxymethyldihydropteridine diphosphokinase (HPPK)
   ATP + 2 Amino 4 hydroxy 6 hydroxymethyl 7 8 dihydropteridine => AMP + H+ + 2 Amino 4 hydroxy 6 hydroxymethyl 7 8 dihydropteridine diphosphate  (cytosol)
   Genes: WP_087974058.1

4. Dihydropteroate synthase (FOLD3), EC 2.5.1.15
   4-Aminobenzoate + 2 Amino 4 hydroxy 6 hydroxymethyl 7 8 dihydropteridine diphosphate => Dihydropteroate + Diphosphate  (cytosol)
   Genes: WP_087974056.1

5. Methylenetetrahydrofolate dehydrogenase (NADP) (MTHFD), EC 1.5.1.5
   5,10-Methylenetetrahydrofolate + NADP+ <=> 5,10-Methenyltetrahydrofolate + NADPH  (cytosol)
   Genes: WP_087971640.1

6. Methenyltetrahydrofolate cyclohydrolase (MTHFC), EC 3.5.4.9
   H2O + 5,10-Methenyltetrahydrofolate <=> 10-Formyltetrahydrofolate + H+  (cytosol)
   Genes: WP_087971640.1

7. Formyltetrahydrofolate deformylase (FTHFD), EC 3.5.1.10
   10-Formyltetrahydrofolate + H2O => Formate + H+ + 5,6,7,8-Tetrahydrofolate  (cytosol)
   Genes: WP_087972323.1

8. Methylenetetrahydrofolate dehydrogenase  NAD (MTHFD2i), EC 1.5.1.15
   5,10-Methylenetetrahydrofolate + NAD+ => 5,10-Methenyltetrahydrofolate + NADH  (cytosol)
   Genes: WP_087975082.1

9. 5 10 methylenetetrahydrofolatereductase  NADPH (MTHFR3), EC 1.5.1.20
   2 H+ + 5,10-Methylenetetrahydrofolate + NADPH => 5-Methyltetrahydrofolate + NADP+  (cytosol)
   Genes: WP_087972682.1

10. Dihydrofolate reductase (DHFOR2)
   7,8-Dihydrofolate + NADP+ <=> NADPH + Folate  (cytosol)
   Genes: WP_087971488.1

11. Folate reductase (FOLR2), EC 1.5.1.3
   NADPH + Folate => 7,8-Dihydrofolate + NADP+  (cytosol)